ATP-dependent chromatin remodeling - Onthophagus taurus (bull-headed dung beetle)
KEGG pathway otu03082
Organism: Onthophagus taurus (bull-headed dung beetle) (Eukaryotes > Animals > Insects > Coleoptera)
Genes are placed on KEGG's reference pathway by orthology. The organism may not use every step.
Class: Genetic Information Processing > Chromosome

Genes
- Iswi (111420248): chromatin-remodeling complex ATPase chain Iswi isoform X2 [K11654; EC 5.6.2.-]
- Acf (111424518): bromodomain adjacent to zinc finger domain protein 1A isoform X1 [K11655]
- tou (111429584): bromodomain adjacent to zinc finger domain protein 2B isoform X1 [K26167]
- Chrac-16 (111418089): chromatin accessibility complex protein 1 [K11656]
- Chrac-14 (111420123): DNA polymerase epsilon subunit 3 [K02326; EC 2.7.7.7]
- 111425528: DNA polymerase epsilon subunit 3-like [K02326; EC 2.7.7.7]
- 111428348: uncharacterized protein PF3D7_1120600 [K11657]
- E(bx) (111427051): nucleosome-remodeling factor subunit NURF301 isoform X2 [K11728]
- Caf1-55 (111426403): histone-binding protein RBBP4 [K10752]
- 111424851: chromatin complexes subunit BAP18 [K23406]
- Nurf-38 (111428433): uncharacterized protein isoform X1 [K11726; EC 3.6.1.1]
- dikar (111427538): uncharacterized protein isoform X1 [K25830]
- Mi-2 (111418498): chromodomain-helicase-DNA-binding protein Mi-2 homolog isoform X1 [K11643; EC 5.6.2.-]
- HDAC1 (111414902): histone deacetylase HDAC1 [K06067; EC 3.5.1.98]
- MBD-like (111418338): methyl-CpG-binding domain protein 3 [K11590]
- MTA1-like (111428667): metastasis-associated protein MTA3 isoform X1 [K11660]
- simj (111416647): transcriptional repressor p66-beta isoform X1 [K23194]
- 111421437: cyclin-dependent kinase 2-associated protein 1 [K26454]
- brm (111428591): ATP-dependent helicase brm isoform X1 [K11647; EC 5.6.2.-]
- Snr1 (111415324): SWI/SNF-related matrix-associated actin-dependent regulator of chromatin subfamily [K11648]
- mor (111425511): SWI/SNF complex subunit SMARCC2 [K11649]
- Bap60 (111413154): brahma-associated protein of 60 kDa isoform X2 [K11650]
- Bap111 (111421413): SWI/SNF-related matrix-associated actin-dependent regulator of chromatin subfamily E member 1 isoform X1 [K11651]
- 111416381: actin, muscle-like [K05692]
- 111418949: actin, acrosomal process isoform [K05692]
- 111421633: actin, muscle [K05692]
- 111426160: actin-5C [K05692]
- 111425612: actin-like protein 6A [K11652]
- Bap55 (111427638): actin-like protein 6B [K11652]
- BCL7-like (111425885): B-cell CLL/lymphoma 7 protein family member B-A [K25605]
- osa (111419209): trithorax group protein osa isoform X1 [K11653]
- 111416346: zinc finger protein ubi-d4 isoform X1 [K13196]
- Bap170 (111418658): AT-rich interactive domain-containing protein 2 isoform X1 [K11765]
- polybromo (111429117): protein polybromo-1 isoform X1 [K11757]
- Ino80 (111415143): chromatin-remodeling ATPase INO80 [K11665; EC 5.6.2.-]
- 111428562: INO80 complex subunit [K11666]
- 111417531: INO80 complex subunit [K11667]
